Regulon: Cagra.0050s0134 targets (part 3 of 6)
Species: Capsella grandiflora
Database: PlantRegMap
Method: promoter scan with the factor's binding motif, no further support

Genes with the motif in their promoter, continued:
Cagra.0551s0041, Cagra.2629s0007, Cagra.2552s0023, Cagra.0876s0038, Cagra.1671s0286, Cagra.0084s0075, Cagra.13056s0012, Cagra.1642s0060, Cagra.1336s0016, Cagra.2175s0012, Cagra.0946s0047, Cagra.2350s0011, Cagra.4137s0027, Cagra.5641s0039, Cagra.0612s0006, Cagra.1535s0010, Cagra.13365s0001, Cagra.6942s0014, Cagra.0050s0045, Cagra.2236s0048, Cagra.3782s0031, Cagra.4082s0002, Cagra.3346s0009, Cagra.6594s0008, Cagra.7352s0015,
Cagra.1889s0013, Cagra.3126s0006, Cagra.0686s0011, Cagra.4153s0009, Cagra.17167s0001, Cagra.7458s0008, Cagra.1508s0040, Cagra.24488s0002, Cagra.0027s0004, Cagra.6369s0008, Cagra.1383s0075, Cagra.2826s0008, Cagra.1517s0047, Cagra.0568s0030, Cagra.1194s0014, Cagra.3380s0002, Cagra.3467s0039, Cagra.1957s0009, Cagra.0578s0050, Cagra.0567s0002, Cagra.2337s0002, Cagra.6942s0013, Cagra.0084s0002, Cagra.4925s0001, Cagra.1562s0036,
Cagra.3392s0005, Cagra.1504s0014, Cagra.1194s0023, Cagra.2920s0002, Cagra.1725s0050, Cagra.0664s0001, Cagra.5647s0010, Cagra.3782s0001, Cagra.1225s0071, Cagra.13766s0002, Cagra.0434s0025, Cagra.4082s0035, Cagra.1225s0109, Cagra.0792s0004, Cagra.2300s0001, Cagra.0751s0012, Cagra.2848s0084, Cagra.2418s0022, Cagra.1390s0035, Cagra.4694s0009, Cagra.2235s0016, Cagra.19572s0003, Cagra.0891s0098, Cagra.1148s0003, Cagra.5065s0001,
Cagra.0147s0004, Cagra.4006s0014, Cagra.0568s0207, Cagra.0926s0030, Cagra.1961s0010, Cagra.9709s0001, Cagra.1914s0013, Cagra.4694s0008, Cagra.0836s0002, Cagra.15822s0001, Cagra.0844s0020, Cagra.3839s0002, Cagra.2453s0004, Cagra.0104s0016, Cagra.1744s0003, Cagra.4006s0002, Cagra.1226s0106, Cagra.11546s0010, Cagra.0926s0109, Cagra.0596s0053, Cagra.4395s0062, Cagra.0418s0004, Cagra.0844s0007, Cagra.0493s0003, Cagra.2564s0006,
Cagra.13389s0002, Cagra.0007s0084, Cagra.0805s0010, Cagra.1961s0069, Cagra.2489s0005, Cagra.5650s0010, Cagra.0084s0036, Cagra.0897s0077, Cagra.1078s0019, Cagra.0897s0063, Cagra.4190s0001, Cagra.2495s0016, Cagra.1194s0025, Cagra.10221s0014, Cagra.3651s0003, Cagra.3527s0055, Cagra.4138s0036, Cagra.1655s0014, Cagra.14421s0001, Cagra.1443s0013, Cagra.6624s0013, Cagra.0839s0005, Cagra.4082s0015, Cagra.4093s0025, Cagra.4491s0005,
Cagra.3432s0015, Cagra.0301s0041, Cagra.2623s0002, Cagra.1629s0065, Cagra.0542s0014, Cagra.10702s0003, Cagra.0402s0070, Cagra.4622s0008, Cagra.0255s0031, Cagra.0568s0031, Cagra.0799s0014, Cagra.0483s0002, Cagra.1504s0025, Cagra.22296s0001, Cagra.2506s0001, Cagra.6942s0019, Cagra.7526s0017, Cagra.3356s0074, Cagra.4909s0042, Cagra.0853s0004, Cagra.1629s0088, Cagra.1085s0074, Cagra.1629s0070, Cagra.2374s0065, Cagra.15171s0004,
Cagra.0612s0107, Cagra.0551s0045, Cagra.1390s0022, Cagra.1562s0038, Cagra.0792s0003, Cagra.0495s0006, Cagra.1398s0034, Cagra.11446s0002, Cagra.10613s0001, Cagra.4031s0028, Cagra.2175s0020, Cagra.0345s0001, Cagra.0612s0083, Cagra.2306s0021, Cagra.0716s0089, Cagra.10840s0010, Cagra.3432s0001, Cagra.1225s0023, Cagra.5928s0002, Cagra.2519s0057, Cagra.5146s0004, Cagra.9217s0005, Cagra.1629s0048, Cagra.0891s0047, Cagra.2238s0081,
Cagra.20997s0002, Cagra.6296s0007, Cagra.1517s0013, Cagra.0686s0010, Cagra.0542s0022, Cagra.0430s0016, Cagra.6677s0001, Cagra.3356s0059, Cagra.1968s0136, Cagra.9568s0003, Cagra.0596s0062, Cagra.5641s0060, Cagra.3954s0013, Cagra.1317s0012, Cagra.0578s0082, Cagra.1725s0106, Cagra.8005s0003, Cagra.1189s0014, Cagra.1194s0049, Cagra.6054s0002, Cagra.1361s0041, Cagra.6160s0016, Cagra.1433s0007, Cagra.2969s0013, Cagra.0578s0083,
Cagra.0716s0030, Cagra.1642s0052, Cagra.3678s0005, Cagra.5249s0027, Cagra.0568s0002, Cagra.1822s0085, Cagra.0844s0006, Cagra.15036s0031, Cagra.0568s0159, Cagra.7526s0009, Cagra.4686s0006, Cagra.1777s0003, Cagra.3519s0034, Cagra.2641s0003, Cagra.1681s0053, Cagra.0578s0015, Cagra.0698s0020, Cagra.1744s0002, Cagra.10374s0004, Cagra.2117s0053, Cagra.1569s0017, Cagra.1226s0063, Cagra.27554s0001, Cagra.0363s0006, Cagra.2238s0009,
Cagra.0495s0007, Cagra.0824s0107, Cagra.0993s0088, Cagra.1226s0104, Cagra.0926s0068, Cagra.0888s0008, Cagra.1981s0017, Cagra.0805s0018, Cagra.2826s0007, Cagra.3501s0062, Cagra.0402s0031, Cagra.0007s0093, Cagra.6981s0004, Cagra.2438s0004, Cagra.1968s0045, Cagra.2374s0022, Cagra.0569s0015, Cagra.4190s0003, Cagra.0686s0057, Cagra.1822s0010, Cagra.0402s0020, Cagra.1569s0007, Cagra.11327s0005, Cagra.4395s0181, Cagra.0993s0111,
Cagra.18121s0010, Cagra.0802s0010, Cagra.13209s0001, Cagra.0568s0160, Cagra.1361s0026, Cagra.5058s0007, Cagra.7999s0003, Cagra.2733s0002, Cagra.0834s0055, Cagra.3706s0005, Cagra.0316s0063, Cagra.0683s0004, Cagra.1742s0028, Cagra.2207s0003, Cagra.1043s0008, Cagra.4031s0043, Cagra.0925s0032, Cagra.2238s0047, Cagra.18315s0002, Cagra.1262s0003, Cagra.0406s0001, Cagra.1226s0013, Cagra.16435s0011, Cagra.1561s0058, Cagra.17581s0001,
Cagra.0596s0052, Cagra.21579s0001, Cagra.0645s0028, Cagra.1533s0002, Cagra.6066s0001, Cagra.1954s0015, Cagra.4268s0004, Cagra.1681s0015, Cagra.0147s0039, Cagra.19062s0003, Cagra.4399s0005, Cagra.2897s0026, Cagra.0288s0005, Cagra.6989s0002, Cagra.1670s0011, Cagra.2495s0017, Cagra.0751s0029, Cagra.2350s0024, Cagra.1968s0071, Cagra.2438s0029, Cagra.1062s0048, Cagra.8854s0001, Cagra.0316s0040, Cagra.1671s0159, Cagra.0736s0026,
Cagra.14571s0008, Cagra.0891s0040, Cagra.0301s0039, Cagra.3691s0001, Cagra.16778s0001, Cagra.0799s0079, Cagra.2281s0001, Cagra.0993s0001, Cagra.3517s0059, Cagra.0926s0020, Cagra.11694s0001, Cagra.0228s0025, Cagra.0114s0005, Cagra.0993s0010, Cagra.1262s0016, Cagra.1714s0002, Cagra.3501s0002, Cagra.1681s0010, Cagra.1968s0111, Cagra.0402s0072, Cagra.9017s0006, Cagra.2007s0055, Cagra.3793s0010, Cagra.2991s0012, Cagra.0844s0013,
Cagra.1097s0004, Cagra.6942s0036, Cagra.1301s0003, Cagra.10427s0035, Cagra.1491s0004, Cagra.3467s0056, Cagra.1336s0008, Cagra.10348s0003, Cagra.0202s0005, Cagra.3125s0012, Cagra.7720s0001, Cagra.2636s0027, Cagra.0686s0013, Cagra.1952s0017, Cagra.0612s0101, Cagra.7100s0003, Cagra.0167s0004, Cagra.14571s0006, Cagra.12804s0010, Cagra.0897s0080, Cagra.6133s0016, Cagra.12398s0009, Cagra.2238s0056, Cagra.0751s0005, Cagra.0133s0048,
Cagra.0909s0011, Cagra.1508s0087, Cagra.2872s0001, Cagra.6263s0011, Cagra.3954s0032, Cagra.2438s0024, Cagra.12450s0001, Cagra.7242s0003, Cagra.0104s0015, Cagra.8407s0001, Cagra.8320s0001, Cagra.0154s0006, Cagra.1390s0029, Cagra.0007s0003, Cagra.1655s0062, Cagra.12068s0002, Cagra.0316s0056, Cagra.5862s0012, Cagra.0946s0006, Cagra.1695s0011, Cagra.2281s0028, Cagra.0483s0051, Cagra.0799s0086, Cagra.12117s0008, Cagra.0003s0025,
Cagra.1150s0003, Cagra.2248s0020, Cagra.3373s0006, Cagra.7526s0018, Cagra.4694s0011, Cagra.0430s0051, Cagra.1085s0048, Cagra.10427s0037, Cagra.1415s0010, Cagra.0542s0052, Cagra.7458s0003, Cagra.2516s0003, Cagra.3501s0159, Cagra.0077s0005, Cagra.1365s0086, Cagra.1695s0012, Cagra.0578s0013, Cagra.13370s0001, Cagra.1460s0001, Cagra.4923s0004, Cagra.5249s0011, Cagra.2314s0003, Cagra.1111s0002, Cagra.1013s0053, Cagra.5441s0001,
Cagra.7477s0003, Cagra.8024s0005, Cagra.4894s0032, Cagra.2636s0026, Cagra.4069s0009, Cagra.16111s0007, Cagra.2171s0004, Cagra.1822s0037, Cagra.0104s0003, Cagra.0248s0033, Cagra.0769s0021, Cagra.6624s0027, Cagra.21079s0001, Cagra.5414s0001, Cagra.0434s0051, Cagra.1730s0002, Cagra.1043s0033, Cagra.5180s0006, Cagra.0769s0015, Cagra.0887s0011, Cagra.1671s0378, Cagra.3641s0009, Cagra.2991s0049, Cagra.1033s0015, Cagra.0568s0171,
Cagra.1211s0008, Cagra.0104s0029, Cagra.3346s0015, Cagra.1822s0026, Cagra.8250s0001, Cagra.0434s0017, Cagra.0418s0003, Cagra.1995s0011, Cagra.1329s0009, Cagra.2925s0003, Cagra.4440s0001, Cagra.0578s0031, Cagra.2969s0009, Cagra.0884s0002, Cagra.2641s0023, Cagra.4497s0011, Cagra.12385s0008, Cagra.1671s0117, Cagra.0493s0019, Cagra.3373s0055, Cagra.6891s0004, Cagra.2238s0063, Cagra.5059s0009, Cagra.3501s0004, Cagra.0578s0066,
Cagra.1317s0043, Cagra.2350s0087, Cagra.1777s0007, Cagra.0612s0059, Cagra.20971s0001, Cagra.1562s0009, Cagra.2327s0001, Cagra.1725s0023, Cagra.0796s0014, Cagra.2991s0037, Cagra.1725s0022, Cagra.6943s0030, Cagra.6845s0047, Cagra.2428s0002, Cagra.5306s0001, Cagra.15036s0016, Cagra.17927s0002, Cagra.0216s0042, Cagra.1225s0032, Cagra.0568s0088, Cagra.3519s0031, Cagra.0434s0057, Cagra.2495s0007, Cagra.4395s0161, Cagra.0605s0023,
Cagra.6160s0002, Cagra.1632s0031, Cagra.6622s0013, Cagra.1157s0028, Cagra.25895s0001, Cagra.15171s0001, Cagra.1960s0002, Cagra.2460s0024, Cagra.0450s0003, Cagra.0434s0036, Cagra.11000s0001, Cagra.0753s0036, Cagra.0402s0036, Cagra.1822s0038, Cagra.9781s0007, Cagra.1626s0009, Cagra.3264s0004, Cagra.0248s0086, Cagra.2192s0010, Cagra.0179s0029, Cagra.1262s0015, Cagra.0578s0002, Cagra.4138s0042, Cagra.0228s0020, Cagra.4961s0006,
Cagra.3514s0019, Cagra.0925s0015, Cagra.4849s0007, Cagra.1822s0056, Cagra.0007s0080, Cagra.4961s0010, Cagra.1398s0021, Cagra.1671s0053, Cagra.15036s0067, Cagra.0876s0030, Cagra.1995s0012, Cagra.0043s0019, Cagra.4085s0003, Cagra.1383s0056, Cagra.27517s0001, Cagra.1681s0013, Cagra.1491s0001, Cagra.2925s0008, Cagra.3474s0001, Cagra.0628s0001, Cagra.0380s0005, Cagra.8996s0014, Cagra.4395s0222, Cagra.0483s0056, Cagra.1192s0001,
Cagra.1216s0008, Cagra.1336s0023, Cagra.0993s0049, Cagra.10726s0002, Cagra.0239s0067, Cagra.0568s0241, Cagra.0635s0039, Cagra.1225s0120, Cagra.0712s0028, Cagra.0909s0009, Cagra.0084s0090, Cagra.0050s0110, Cagra.2374s0021, Cagra.3744s0006, Cagra.8472s0003, Cagra.0301s0069, Cagra.0716s0008, Cagra.0891s0022, Cagra.0096s0032, Cagra.1629s0016, Cagra.1671s0163, Cagra.1642s0084, Cagra.0993s0048, Cagra.1671s0333, Cagra.1410s0003,
Cagra.1642s0098, Cagra.0026s0073, Cagra.7458s0010, Cagra.8123s0003, Cagra.25319s0001, Cagra.4894s0004, Cagra.0050s0016, Cagra.1365s0091, Cagra.2098s0080, Cagra.1517s0035, Cagra.13025s0004, Cagra.25489s0008, Cagra.0301s0031, Cagra.0202s0050, Cagra.3432s0010, Cagra.1317s0080, Cagra.2920s0006, Cagra.10445s0018, Cagra.3501s0080, Cagra.5958s0001, Cagra.3706s0024, Cagra.0248s0085, Cagra.1659s0007, Cagra.3823s0025, Cagra.0050s0055,
Cagra.6777s0030, Cagra.12398s0007, Cagra.1961s0079, Cagra.2117s0027, Cagra.4195s0006, Cagra.3165s0001, Cagra.4006s0007, Cagra.7937s0001, Cagra.0007s0049, Cagra.11199s0001, Cagra.4961s0007, Cagra.2346s0014, Cagra.1085s0036, Cagra.3517s0022, Cagra.2767s0010, Cagra.2181s0011, Cagra.25489s0010, Cagra.4290s0001, Cagra.0114s0033, Cagra.5770s0011, Cagra.2784s0004, Cagra.5146s0002, Cagra.1364s0005, Cagra.0925s0070, Cagra.0434s0066,
Cagra.1036s0075, Cagra.0568s0073, Cagra.1360s0005, Cagra.0664s0054, Cagra.1618s0017, Cagra.0716s0038, Cagra.1508s0031, Cagra.1981s0008, Cagra.1952s0023, Cagra.1671s0282, Cagra.0434s0014, Cagra.0612s0004, Cagra.4491s0006, Cagra.0897s0050, Cagra.2826s0006, Cagra.9490s0016, Cagra.1268s0012, Cagra.0562s0006, Cagra.1226s0088, Cagra.2991s0022, Cagra.1459s0001, Cagra.0594s0011, Cagra.1986s0001, Cagra.1725s0139, Cagra.0068s0005,
Cagra.0894s0007, Cagra.0216s0039, Cagra.0380s0033, Cagra.10427s0026, Cagra.1110s0003, Cagra.0363s0005, Cagra.4395s0219, Cagra.1695s0007, Cagra.3910s0001, Cagra.0402s0048, Cagra.4093s0016, Cagra.2350s0013, Cagra.0906s0005, Cagra.0568s0017, Cagra.4939s0001, Cagra.2519s0028, Cagra.0569s0023, Cagra.1822s0050, Cagra.5641s0022, Cagra.0026s0020, Cagra.0578s0016, Cagra.5380s0003, Cagra.4395s0172, Cagra.2471s0012, Cagra.1619s0008,
Cagra.0799s0030, Cagra.24489s0001, Cagra.1707s0003, Cagra.1383s0063, Cagra.1383s0012, Cagra.2098s0022, Cagra.5650s0003, Cagra.4247s0023, Cagra.4044s0003, Cagra.3694s0005, Cagra.0550s0002, Cagra.0026s0027, Cagra.4456s0010, Cagra.2238s0013, Cagra.1120s0004, Cagra.4396s0032, Cagra.8320s0003, Cagra.2374s0037, Cagra.0570s0021, Cagra.2238s0032, Cagra.11298s0003, Cagra.6594s0007, Cagra.5647s0062, Cagra.1361s0056, Cagra.6160s0007,
Cagra.4395s0121, Cagra.0578s0017, Cagra.16701s0001, Cagra.1202s0004, Cagra.0686s0069, Cagra.9598s0001, Cagra.4031s0004, Cagra.6845s0025, Cagra.5017s0011, Cagra.12328s0003, Cagra.0917s0034, Cagra.0799s0004, Cagra.1043s0009, Cagra.10702s0007, Cagra.5198s0008, Cagra.2848s0058, Cagra.1225s0070, Cagra.10160s0001, Cagra.0558s0001, Cagra.4396s0056, Cagra.0288s0010, Cagra.7395s0001, Cagra.0110s0006, Cagra.1148s0008, Cagra.4849s0001,
Cagra.1504s0002, Cagra.1157s0024, Cagra.1136s0010, Cagra.1981s0006, Cagra.0612s0015, Cagra.2662s0002, Cagra.4909s0008, Cagra.6019s0005, Cagra.2761s0004, Cagra.5118s0012, Cagra.6757s0001, Cagra.27280s0001, Cagra.0248s0041, Cagra.1671s0175, Cagra.0993s0059, Cagra.0690s0038, Cagra.0094s0031, Cagra.4734s0004, Cagra.1636s0008, Cagra.2913s0009, Cagra.0268s0021, Cagra.1365s0084, Cagra.6943s0008, Cagra.8874s0003, Cagra.0434s0031,
Cagra.0487s0012, Cagra.0799s0026, Cagra.2774s0008, Cagra.0562s0002, Cagra.1365s0109, Cagra.2098s0058, Cagra.0381s0006, Cagra.3346s0033, Cagra.5222s0009, Cagra.0306s0003, Cagra.0255s0013, Cagra.5742s0021, Cagra.1036s0061, Cagra.16749s0002, Cagra.1491s0003, Cagra.2925s0002, Cagra.6420s0002, Cagra.1517s0018, Cagra.1629s0090, Cagra.1642s0017, Cagra.8922s0002, Cagra.1549s0001, Cagra.13578s0003, Cagra.1561s0030, Cagra.1725s0018,
Cagra.3790s0003, Cagra.2564s0031, Cagra.6152s0006, Cagra.4395s0066, Cagra.3782s0009, Cagra.16070s0003, Cagra.4491s0011, Cagra.15036s0066, Cagra.2179s0045, Cagra.5414s0004, Cagra.1043s0032, Cagra.6942s0044, Cagra.2248s0018, Cagra.1822s0008, Cagra.1504s0054, Cagra.1671s0368, Cagra.1968s0083, Cagra.2178s0004, Cagra.1383s0079, Cagra.3271s0005, Cagra.1681s0039, Cagra.6034s0001, Cagra.0430s0036, Cagra.1158s0001, Cagra.1262s0018,
Cagra.0277s0022, Cagra.7526s0015, Cagra.1517s0037, Cagra.0568s0065, Cagra.0551s0029, Cagra.1671s0010, Cagra.6777s0024, Cagra.1504s0057, Cagra.0612s0057, Cagra.0495s0065, Cagra.6372s0012, Cagra.4491s0007, Cagra.16209s0003, Cagra.1671s0118, Cagra.1131s0026, Cagra.1508s0103, Cagra.7222s0001, Cagra.0149s0009, Cagra.13025s0003, Cagra.2848s0003, Cagra.3264s0002, Cagra.0690s0049, Cagra.1655s0002, Cagra.4003s0006, Cagra.2848s0055,
Cagra.1725s0027, Cagra.0096s0089, Cagra.13389s0005, Cagra.2991s0017, Cagra.6160s0023, Cagra.1670s0016, Cagra.9536s0010, Cagra.1914s0008, Cagra.2849s0012, Cagra.0495s0033, Cagra.3356s0046, Cagra.8404s0001, Cagra.0301s0092, Cagra.0007s0068, Cagra.0248s0045, Cagra.0888s0001, Cagra.11216s0003, Cagra.1125s0009, Cagra.1226s0079, Cagra.2026s0021, Cagra.10304s0009, Cagra.1725s0126, Cagra.5647s0002, Cagra.19694s0004, Cagra.0824s0106,
Cagra.2438s0038, Cagra.1967s0001, Cagra.3125s0002, Cagra.8085s0005, Cagra.0327s0004, Cagra.5597s0001, Cagra.2026s0002, Cagra.1632s0036, Cagra.0007s0082, Cagra.0248s0093, Cagra.1671s0251, Cagra.2660s0002, Cagra.0342s0021, Cagra.5416s0008, Cagra.0568s0170, Cagra.0834s0053, Cagra.15158s0002, Cagra.2418s0025, Cagra.1226s0034, Cagra.0086s0008, Cagra.2920s0005, Cagra.13359s0002, Cagra.0684s0042, Cagra.6664s0002, Cagra.0876s0023,
Cagra.0404s0004, Cagra.1725s0137, Cagra.15722s0002, Cagra.0316s0074, Cagra.0316s0024, Cagra.4978s0002, Cagra.2117s0006, Cagra.2350s0060, Cagra.1655s0049, Cagra.23828s0001, Cagra.0026s0019, Cagra.3706s0028, Cagra.2527s0006, Cagra.0596s0018, Cagra.5447s0002, Cagra.3467s0012, Cagra.0993s0062, Cagra.0334s0033, Cagra.0114s0064, Cagra.28166s0001, Cagra.7148s0001, Cagra.0434s0065, Cagra.0248s0017, Cagra.24395s0003, Cagra.1427s0004,
Cagra.0769s0016, Cagra.0542s0003, Cagra.6456s0003, Cagra.6624s0014, Cagra.0277s0003, Cagra.1642s0002, Cagra.9501s0009, Cagra.3527s0024, Cagra.0891s0055, Cagra.1508s0030, Cagra.1226s0076, Cagra.4538s0004, Cagra.4553s0017, Cagra.0612s0096, Cagra.4328s0001, Cagra.10445s0003, Cagra.0996s0001, Cagra.14044s0003, Cagra.2961s0040, Cagra.0570s0037, Cagra.2793s0010, Cagra.24333s0004, Cagra.1954s0016, Cagra.1670s0007, Cagra.0834s0054,
Cagra.0277s0026, Cagra.3138s0013, Cagra.0086s0046, Cagra.4268s0005, Cagra.0084s0010, Cagra.7309s0006, Cagra.1268s0002, Cagra.1225s0037, Cagra.1681s0018, Cagra.0402s0009, Cagra.2350s0072, Cagra.0380s0060, Cagra.1597s0008, Cagra.1194s0020, Cagra.0147s0008, Cagra.2235s0007, Cagra.0050s0018, Cagra.1317s0014, Cagra.4111s0010, Cagra.2654s0002, Cagra.2387s0002, Cagra.2238s0010, Cagra.0914s0023, Cagra.15225s0006, Cagra.1148s0019,
Cagra.2328s0003, Cagra.1952s0003, Cagra.0154s0010, Cagra.2954s0006, Cagra.0248s0110, Cagra.0629s0010, Cagra.1659s0017, Cagra.1225s0043, Cagra.1517s0008, Cagra.1472s0004, Cagra.4877s0001, Cagra.3542s0001, Cagra.3821s0002, Cagra.1822s0082, Cagra.1125s0011, Cagra.0690s0029, Cagra.0149s0002, Cagra.0133s0077, Cagra.3356s0037, Cagra.5447s0003, Cagra.0802s0015, Cagra.1036s0026, Cagra.0133s0006, Cagra.0104s0027, Cagra.0096s0047,
Cagra.0807s0006, Cagra.4538s0007, Cagra.0701s0019, Cagra.1891s0014, Cagra.5118s0034, Cagra.1225s0127, Cagra.2771s0003, Cagra.3138s0003, Cagra.2235s0030, Cagra.0202s0019, Cagra.0316s0028, Cagra.3501s0005, Cagra.2460s0018, Cagra.1632s0010, Cagra.0277s0024, Cagra.1696s0020, Cagra.3467s0014, Cagra.3706s0008, Cagra.0086s0004, Cagra.10348s0005, Cagra.8556s0001, Cagra.12385s0014, Cagra.6066s0008, Cagra.1261s0001, Cagra.0277s0030,
Cagra.0493s0011, Cagra.1873s0003, Cagra.7242s0006, Cagra.0690s0009, Cagra.1383s0081, Cagra.0389s0006, Cagra.3356s0084, Cagra.0090s0007, Cagra.1562s0043, Cagra.3528s0017, Cagra.0380s0090, Cagra.0133s0102, Cagra.0549s0005, Cagra.1626s0041, Cagra.1671s0076, Cagra.0133s0076, Cagra.0202s0053, Cagra.11075s0001, Cagra.10304s0023, Cagra.1671s0276, Cagra.4440s0005, Cagra.3678s0010, Cagra.0050s0112, Cagra.1043s0022, Cagra.1310s0014,
Cagra.5414s0012, Cagra.1954s0021, Cagra.18121s0005, Cagra.1642s0056, Cagra.1189s0063, Cagra.1268s0015, Cagra.0664s0079, Cagra.2961s0028, Cagra.5118s0029, Cagra.1655s0027, Cagra.12686s0002, Cagra.2991s0053, Cagra.7717s0006, Cagra.0133s0014, Cagra.0891s0087, Cagra.5641s0065, Cagra.5627s0001, Cagra.0578s0078, Cagra.0824s0022, Cagra.4701s0010, Cagra.1148s0017, Cagra.18121s0013, Cagra.8766s0006, Cagra.3527s0003, Cagra.0114s0037,
Cagra.23807s0001, Cagra.8477s0003, Cagra.11005s0001, Cagra.0884s0013, Cagra.2175s0026, Cagra.0799s0052, Cagra.1013s0052, Cagra.1125s0022, Cagra.8586s0005, Cagra.0891s0015, Cagra.2007s0035, Cagra.20099s0001, Cagra.2654s0001, Cagra.1663s0007, Cagra.5650s0004, Cagra.8874s0004, Cagra.0228s0019, Cagra.7865s0008, Cagra.7786s0007, Cagra.0876s0012, Cagra.2516s0028, Cagra.9536s0023, Cagra.0159s0001, Cagra.2991s0007, Cagra.0007s0042,
Cagra.8563s0005, Cagra.4031s0018, Cagra.0157s0013, Cagra.0050s0072, Cagra.5641s0017, Cagra.0578s0089, Cagra.1365s0053, Cagra.19572s0004, Cagra.8024s0007, Cagra.2692s0040, Cagra.0027s0005, Cagra.4354s0001, Cagra.2969s0008, Cagra.1013s0059, Cagra.0690s0023, Cagra.4902s0005, Cagra.0117s0005, Cagra.12385s0012, Cagra.0147s0010, Cagra.0301s0097, Cagra.0612s0099, Cagra.1777s0027, Cagra.0381s0007, Cagra.0551s0042, Cagra.0007s0033,
Cagra.1968s0078, Cagra.0301s0094, Cagra.0114s0022, Cagra.2453s0014, Cagra.1632s0013, Cagra.3756s0001, Cagra.0114s0044, Cagra.10630s0001, Cagra.2637s0002, Cagra.3782s0024, Cagra.0824s0062, Cagra.6571s0008, Cagra.6857s0005, Cagra.1261s0012, Cagra.0096s0054, Cagra.0484s0007, Cagra.7090s0002, Cagra.1225s0110, Cagra.4395s0117, Cagra.9217s0030, Cagra.13596s0008, Cagra.4354s0027, Cagra.5789s0001, Cagra.0239s0042, Cagra.10427s0002,
Cagra.11587s0001, Cagra.0993s0023, Cagra.1194s0072, Cagra.0716s0068, Cagra.29743s0002, Cagra.2542s0005, Cagra.0352s0037, Cagra.3517s0018, Cagra.0952s0015, Cagra.1642s0006, Cagra.12428s0015, Cagra.0147s0046, Cagra.1699s0002, Cagra.1968s0126, Cagra.0684s0007, Cagra.0808s0011, Cagra.1981s0038, Cagra.3344s0003, Cagra.2097s0002, Cagra.16219s0003, Cagra.2925s0042, Cagra.0566s0003, Cagra.6757s0002, Cagra.0897s0038, Cagra.1504s0020,
Cagra.1211s0019, Cagra.0005s0003, Cagra.0736s0018, Cagra.1365s0073, Cagra.0410s0005, Cagra.1111s0024, Cagra.1378s0009, Cagra.0635s0009, Cagra.0925s0023, Cagra.0897s0062, Cagra.3373s0016, Cagra.2516s0015, Cagra.0690s0013, Cagra.2093s0009, Cagra.9490s0020, Cagra.0834s0051, Cagra.9729s0003, Cagra.0578s0077, Cagra.11902s0001, Cagra.2281s0018, Cagra.3304s0003, Cagra.2552s0007, Cagra.2175s0021, Cagra.1961s0040, Cagra.1632s0014,
Cagra.4395s0119, Cagra.18459s0002, Cagra.1211s0018, Cagra.1671s0393, Cagra.1787s0006, Cagra.1642s0067, Cagra.2374s0011, Cagra.0701s0027, Cagra.0255s0044, Cagra.7526s0010, Cagra.2231s0024, Cagra.6942s0027, Cagra.8632s0018, Cagra.7993s0004, Cagra.0925s0036, Cagra.0876s0016, Cagra.3807s0004, Cagra.1655s0016, Cagra.1517s0003, Cagra.0824s0006, Cagra.3348s0001, Cagra.6307s0001, Cagra.0551s0034, Cagra.1399s0007, Cagra.0154s0030,
Cagra.3957s0019, Cagra.0133s0116, Cagra.0248s0131, Cagra.1629s0078, Cagra.2848s0051, Cagra.0096s0058, Cagra.12562s0001, Cagra.0301s0005, Cagra.0409s0002, Cagra.1626s0054, Cagra.2098s0081, Cagra.0202s0057, Cagra.2494s0008, Cagra.0897s0036, Cagra.9536s0011, Cagra.2641s0005, Cagra.2240s0010, Cagra.3706s0026, Cagra.2495s0010, Cagra.7786s0003, Cagra.1632s0028, Cagra.15322s0006, Cagra.0430s0035, Cagra.0567s0001, Cagra.0914s0016,
Cagra.0534s0021, Cagra.3373s0001, Cagra.4554s0002, Cagra.0925s0033, Cagra.1629s0041, Cagra.18025s0001, Cagra.0568s0237, Cagra.0255s0040, Cagra.1111s0019, Cagra.5118s0019, Cagra.0897s0042, Cagra.1189s0048, Cagra.0664s0071, Cagra.2238s0026, Cagra.1777s0028, Cagra.2197s0025, Cagra.1365s0054, Cagra.0834s0015, Cagra.2179s0030, Cagra.7974s0009, Cagra.6372s0011, Cagra.0897s0033, Cagra.3132s0020, Cagra.3030s0004, Cagra.2374s0069,
Cagra.1843s0002, Cagra.0917s0007, Cagra.12924s0002, Cagra.5862s0007, Cagra.1618s0009, Cagra.0534s0011, Cagra.15997s0002, Cagra.0578s0088, Cagra.0248s0025, Cagra.5017s0005, Cagra.0605s0015, Cagra.10427s0011, Cagra.1249s0011, Cagra.1626s0010, Cagra.2235s0027, Cagra.1671s0359, Cagra.0917s0044, Cagra.3467s0021, Cagra.2350s0031, Cagra.2281s0031, Cagra.16771s0006, Cagra.1912s0011, Cagra.0888s0031, Cagra.21986s0004, Cagra.0381s0005,
Cagra.1225s0033, Cagra.3517s0042, Cagra.4408s0004, Cagra.4190s0019, Cagra.0084s0039, Cagra.3356s0079, Cagra.12609s0003, Cagra.4031s0051, Cagra.0417s0010, Cagra.21986s0003, Cagra.0596s0038, Cagra.2848s0061, Cagra.3402s0001, Cagra.2771s0012, Cagra.0434s0015, Cagra.0891s0026, Cagra.6738s0002, Cagra.5647s0046, Cagra.2906s0001, Cagra.19262s0001, Cagra.4003s0035, Cagra.3145s0008, Cagra.9501s0008, Cagra.3651s0010, Cagra.15955s0001,
Cagra.0684s0019, Cagra.0834s0031, Cagra.0891s0062, Cagra.9217s0009, Cagra.0716s0063, Cagra.7167s0006, Cagra.1504s0037, Cagra.0239s0015, Cagra.0430s0062, Cagra.5163s0003, Cagra.0909s0031, Cagra.2104s0020, Cagra.0570s0015, Cagra.3346s0029, Cagra.20210s0001, Cagra.1211s0004, Cagra.0434s0007, Cagra.0248s0091, Cagra.2117s0016, Cagra.1968s0088, Cagra.3823s0006, Cagra.8986s0002, Cagra.2098s0038, Cagra.1914s0003, Cagra.4326s0011,
Cagra.1917s0001, Cagra.10221s0017, Cagra.2495s0025, Cagra.7354s0001, Cagra.2897s0007, Cagra.13489s0002, Cagra.2098s0026, Cagra.2629s0002, Cagra.3346s0018, Cagra.1632s0001, Cagra.17341s0002, Cagra.1085s0065, Cagra.1508s0093, Cagra.0016s0005, Cagra.0427s0012, Cagra.0605s0032, Cagra.5996s0003, Cagra.2235s0011, Cagra.1194s0054, Cagra.0645s0032, Cagra.5497s0030, Cagra.0147s0031, Cagra.1629s0001, Cagra.2238s0041, Cagra.0612s0025,
Cagra.0537s0011, Cagra.5647s0059, Cagra.0645s0016, Cagra.5222s0006, Cagra.1671s0374, Cagra.1707s0007, Cagra.7055s0008, Cagra.14711s0001, Cagra.1671s0216, Cagra.0993s0030, Cagra.0926s0101, Cagra.1372s0024, Cagra.2197s0011, Cagra.0239s0076, Cagra.1085s0024, Cagra.0133s0022, Cagra.0753s0037, Cagra.2516s0013, Cagra.3467s0045, Cagra.16435s0020, Cagra.3745s0014, Cagra.3262s0013, Cagra.0998s0014, Cagra.5059s0003, Cagra.0380s0057,
Cagra.2197s0036, Cagra.1225s0057, Cagra.2625s0016, Cagra.1202s0009, Cagra.0608s0010, Cagra.15036s0010, Cagra.0255s0019, Cagra.0084s0055, Cagra.1194s0015, Cagra.9781s0006, Cagra.3501s0008, Cagra.4118s0006, Cagra.2117s0026, Cagra.1148s0011, Cagra.2460s0043, Cagra.0897s0034, Cagra.0578s0076, Cagra.6617s0008, Cagra.19323s0001, Cagra.10445s0001, Cagra.3474s0016, Cagra.7254s0017, Cagra.11315s0007, Cagra.23063s0003, Cagra.0608s0002,
Cagra.1085s0002, Cagra.2117s0023, Cagra.0569s0003, Cagra.4290s0022, Cagra.2236s0038, Cagra.5647s0035, Cagra.9536s0021, Cagra.0402s0046, Cagra.0483s0050, Cagra.0834s0002, Cagra.1777s0005, Cagra.0917s0015, Cagra.4845s0001, Cagra.4006s0013, Cagra.0769s0008, Cagra.15036s0053, Cagra.0897s0017, Cagra.0096s0011, Cagra.0698s0021, Cagra.1761s0005, Cagra.1125s0010, Cagra.5323s0004, Cagra.1917s0023, Cagra.15243s0004, Cagra.0134s0004,
Cagra.9128s0007, Cagra.0568s0022, Cagra.12206s0012, Cagra.4354s0028, Cagra.1642s0105, Cagra.18386s0001, Cagra.0084s0005, Cagra.3489s0005, Cagra.1508s0026, Cagra.7090s0001, Cagra.0248s0022, Cagra.4497s0006, Cagra.4153s0021, Cagra.1968s0149, Cagra.0787s0001, Cagra.1131s0023, Cagra.0147s0011, Cagra.0925s0025, Cagra.15997s0001, Cagra.0004s0016, Cagra.5133s0006, Cagra.1671s0293, Cagra.3745s0009, Cagra.7888s0009, Cagra.19733s0002,
Cagra.2197s0014, Cagra.2481s0019, Cagra.1194s0007, Cagra.0534s0032, Cagra.0568s0034, Cagra.28934s0001, Cagra.2515s0010, Cagra.0712s0017, Cagra.1365s0052, Cagra.0787s0009, Cagra.12076s0001, Cagra.0568s0218, Cagra.1317s0046, Cagra.8284s0002, Cagra.14002s0009, Cagra.0635s0047, Cagra.0698s0016, Cagra.1772s0007, Cagra.1642s0057, Cagra.3373s0011, Cagra.0345s0007, Cagra.7352s0002, Cagra.15822s0017, Cagra.0056s0018, Cagra.3001s0002,
Cagra.1772s0022, Cagra.0263s0015, Cagra.0427s0001, Cagra.0612s0084, Cagra.3527s0027, Cagra.4085s0004, Cagra.0147s0016, Cagra.4491s0004, Cagra.2440s0001, Cagra.7690s0001, Cagra.1211s0007, Cagra.13316s0002, Cagra.1062s0060, Cagra.5414s0030, Cagra.0834s0028, Cagra.0891s0033, Cagra.2524s0003, Cagra.1036s0017, Cagra.0434s0004, Cagra.1062s0018, Cagra.1618s0001, Cagra.5647s0047, Cagra.0542s0035, Cagra.0799s0021, Cagra.0824s0047,
Cagra.9217s0015, Cagra.0202s0051, Cagra.11531s0002, Cagra.1261s0013, Cagra.1696s0025, Cagra.3271s0007, Cagra.17308s0002, Cagra.5118s0020, Cagra.1157s0027, Cagra.1364s0003, Cagra.5055s0003, Cagra.0844s0012, Cagra.20250s0001, Cagra.3467s0055, Cagra.0114s0062, Cagra.4909s0003, Cagra.8209s0006, Cagra.3467s0044, Cagra.0860s0022, Cagra.11786s0001, Cagra.4268s0003, Cagra.1742s0035, Cagra.2027s0002, Cagra.6757s0005, Cagra.6704s0002,
Cagra.4395s0130, Cagra.0096s0068, Cagra.0050s0044, Cagra.28793s0001, Cagra.0355s0003, Cagra.4058s0001, Cagra.5013s0003, Cagra.1372s0006, Cagra.2455s0005, Cagra.0228s0050, Cagra.1189s0042, Cagra.22732s0001, Cagra.6777s0012, Cagra.4395s0174, Cagra.7526s0012, Cagra.0882s0006, Cagra.2236s0007, Cagra.1655s0065, Cagra.0179s0034, Cagra.0114s0060, Cagra.3055s0008, Cagra.20250s0002, Cagra.0853s0005, Cagra.0664s0042, Cagra.0316s0071,
Cagra.2108s0008, Cagra.1261s0026, Cagra.21096s0003, Cagra.0430s0028, Cagra.6594s0003, Cagra.5013s0006, Cagra.9490s0006, Cagra.0531s0006, Cagra.4395s0110, Cagra.0666s0020, Cagra.0228s0042, Cagra.4395s0168, Cagra.0352s0028, Cagra.0534s0022, Cagra.0917s0080, Cagra.6571s0001, Cagra.5641s0021, Cagra.0316s0007, Cagra.1361s0054, Cagra.0570s0044, Cagra.2240s0053, Cagra.2420s0014, Cagra.0568s0227, Cagra.0248s0068, Cagra.0001s0003
